KDO(2)-lipid A biosynthesis in Hydrogenophilus thermoluteolus

Class: Glycolipid biosynthesis. Proteins placed by automatic annotation (unreviewed entries).

Other members. Genes: acpP (HPTL_0349, A0A2Z6DW03)
